A KEGG organism pathway
Organism: Hoskinsella hominis (Prokaryotes > Bacteria > other Bacillota > Hoskinsella)
The steps and any description are KEGG's general ones. This genome's genes are matched to them by orthology.

Genes
  ssb (H9Q80_01385): single-stranded DNA-binding protein [K03111]
  ssb (H9Q80_02170): single-stranded DNA-binding protein [K03111]
  H9Q80_16195: single-stranded DNA-binding protein [K03111]
  recR (H9Q80_06070): recombination protein RecR [K06187]
  recA (H9Q80_15765): recombinase RecA [K03553]
  polA (H9Q80_15085): DNA polymerase I [K02335; EC 2.7.7.7]
  ruvA (H9Q80_16650): Holliday junction branch migration protein RuvA [K03550]
  ruvB (H9Q80_16655): Holliday junction branch migration DNA helicase RuvB [K03551; EC 5.6.2.4]
  H9Q80_04690: putative DNA binding domain-containing protein [K03655; EC 5.6.2.4]
  H9Q80_16425: ATP-dependent RecD-like DNA helicase [K03581; EC 3.1.11.5]
  dnaE (H9Q80_16530): DNA polymerase III subunit alpha [K02337; EC 2.7.7.7]
  dnaN (H9Q80_06320): DNA polymerase III subunit beta [K02338; EC 2.7.7.7]
  priA (H9Q80_12525): primosomal protein N' [K04066; EC 5.6.2.4]

Name of this pathway: Homologous recombination - Hoskinsella hominis
KEGG pathway ehn03440
Class: Genetic Information Processing > Replication and repair
